One subsystem of Path2Models BMID000000140508, a genome-scale metabolic model of Methylobacterium extorquens (strain ATCC 14718 / DSM 1338 / AM1): 18 reactions and 15 genes.
The model assigns no subsystems; reactions are grouped by the KEGG pathway of their KEGG reaction, so a group may be only a fragment of its pathway. Arrows are two-way because the pipeline did not curate directions.

1. Pyridoxamine-5'-phosphate:oxygen oxidoreductase (deaminating), EC 1.4.3.5
   H2O + pyridoxamine 5'-phosphate(1-) + dioxygen <=> NH4(+) + pyridoxal 5'-phosphate + hydrogen peroxide  (intracellular)
   Genes: Mex_1p4692 or MetaCyc_GBY6_4395_MONOMER or MetaCyc_GBY6_4435_MONOMER or MetaCyc_GBY6_4664_MONOMER

2. Pyridoxamine:oxygen oxidoreductase (deaminating), EC 1.4.3.5
   H2O + dioxygen + pyridoxaminium(1+) <=> NH4(+) + hydrogen peroxide + pyridoxal  (intracellular)
   Genes: Mex_1p4692

3. ATP:pyridoxal 5'-phosphotransferase, EC 2.7.1.35
   H(+) + pyridoxal 5'-phosphate + ADP <=> ATP + pyridoxal  (intracellular)
   Genes: Mex_1p2863 or MetaCyc_GBY6_2710_MONOMER

4. Pyridoxine:oxygen oxidoreductase (deaminating), EC 1.1.3.12, 1.4.3.5
   dioxygen + pyridoxine <=> hydrogen peroxide + pyridoxal  (intracellular)
   Genes: Mex_1p4692

5. Pyridoxine:NADP+ 4-oxidoreductase, EC 1.1.1.65
   H(+) + pyridoxal + NADPH <=> pyridoxine + NADP(+)  (intracellular)
   Genes: Mex_1p4692

6. ATP:pyridoxine 5'-phosphotransferase, EC 2.7.1.-, 2.7.1.35
   H(+) + pyridoxine 5'-phosphate(2-) + ADP <=> ATP + pyridoxine  (intracellular)
   Genes: Mex_1p2863

7. pyridoxine-5'-phosphate phosphohydrolase, EC 3.1.3.74
   H2O + pyridoxine 5'-phosphate(2-) <=> pyridoxine + phosphate  (intracellular)
   Genes: Mex_1p2863

8. pyridoxal-5'-phosphate phosphohydrolase, EC 3.1.3.74
   pyridoxal + phosphate <=> pyridoxal 5'-phosphate + H2O  (intracellular)
   Genes: Mex_1p2863

9. Pyridoxine 5-phosphate:oxygen oxidoreductase, EC 1.4.3.5
   dioxygen + pyridoxine 5'-phosphate(2-) <=> pyridoxal 5'-phosphate + hydrogen peroxide  (intracellular)
   Genes: Mex_1p4692 or MetaCyc_GBY6_4435_MONOMER or MetaCyc_GBY6_4664_MONOMER

10. ATP:pyridoxal 5'-phosphotransferase, EC 2.7.1.35
   H(+) + pyridoxamine 5'-phosphate(1-) + ADP <=> ATP + pyridoxaminium(1+)  (intracellular)
   Genes: Mex_1p2863 or MetaCyc_GBY6_2710_MONOMER

11. pyridoxamine-5'-phosphate phosphohydrolase, EC 3.1.3.74
   H2O + pyridoxamine 5'-phosphate(1-) <=> pyridoxaminium(1+) + phosphate  (intracellular)
   Genes: Mex_1p2863

12. pyridoxine 5'-phosphate synthase, EC 2.6.99.2
   H(+) + 2 H2O + pyridoxine 5'-phosphate(2-) + phosphate <=> 3-ammonio-2-oxopropyl phosphate(1-) + 1-deoxy-D-xylulose 5-phosphate(2-)  (intracellular)
   Genes: Mex_1p2271 or MetaCyc_GBY6_2141_MONOMER

13. R07406, EC 1.1.1.262
   2 H(+) + (2S)-2-amino-3-oxo-4-(phosphonatooxy)butanoate <=> 3-ammonio-2-oxopropyl phosphate(1-) + CO(2)  (intracellular)

14. O-Phospho-4-hydroxy-L-threonine phospho-lyase (adding water), EC 4.2.3.1
   H2O + 4-(phosphonooxy)-L-threonine <=> 4-hydroxy-L-threonine + phosphate  (intracellular)
   Genes: Mex_1p3465

15. NAD-dependent threonine 4-phosphate dehydrogenase, EC 1.1.1.262
   2 H(+) + NADH(2-) + (2S)-2-amino-3-oxo-4-(phosphonatooxy)butanoate <=> 4-(phosphonooxy)-L-threonine + NAD(+)  (intracellular)
   Genes: Mex_1p3894 or MetaCyc_GBY6_3685_MONOMER

16. 4-phospho-D-erythronate:NAD+ 2-oxidoreductase, EC 1.1.1.290
   H(+) + NADH(2-) + (R)-3-hydroxy-2-oxo-4-(phosphonatoooxy)butanoate <=> 4-O-phosphonato-D-erythronate(3-) + NAD(+)  (intracellular)
   Genes: MetaCyc_GBY6_469_MONOMER

17. D-erythrose 4-phosphate:NAD+ oxidoreductase, EC 1.2.1.72
   H2O + D-erythrose 4-phosphate(2-) + NAD(+) <=> 2 H(+) + NADH(2-) + 4-O-phosphonato-D-erythronate(3-)  (intracellular)
   Genes: MetaCyc_GBY6_2234_MONOMER

18. O-Phospho-4-hydroxy-L-threonine:2-oxoglutarate aminotransferase, EC 2.6.1.52
   2-oxoglutarate + 4-(phosphonooxy)-L-threonine <=> (R)-3-hydroxy-2-oxo-4-(phosphonatoooxy)butanoate + L-glutamate  (intracellular)
   Genes: Mex_1p0485 or MetaCyc_GBY6_468_MONOMER

Subsystem: Vitamin B6 metabolism